# RNA degradation - Thermoanaerobacterium sp. RBIITD
KEGG pathway thed03018
Organism: Thermoanaerobacterium sp. RBIITD (Prokaryotes > Bacteria > Clostridia > Thermoanaerobacterium)
Derived from the reference map by orthology, which does not show that the pathway is active here.
Only part of this genome's gene assignments is listed here.
Class: Genetic Information Processing > Folding, sorting and degradation

Genes
SAMN05660242_3294: polyribonucleotide nucleotidyltransferase [K00962; EC 2.7.7.8]
SAMN05660242_3262: host factor-I protein [K03666]
SAMN05660242_0548: chaperonin GroEL [K04077; EC 5.6.1.7]
SAMN05660242_3152: ribonuclease J [K12574; EC 3.1.-.-]
